One subsystem of KBase model GCF_001578105.1, a genome-scale metabolic model of Martelella sp. AD-3: 4 reactions and 2 genes.
The model file names no subsystems; reactions are grouped by the subsystem or pathway that their identifiers have in BiGG, VMH, KEGG or MetaCyc, so a group may be only a fragment of its pathway.

1. rxn04713, EC 2.8.3.-
   Succinyl-CoA + Naphthyl-2-methyl-succinic acid <=> Succinate + Naphthyl-2-methyl-succinyl-CoA  (cytosol)
   Genes: AZF01_RS15505
   KEGG R06904

2. salicylate,NADH:oxygen oxidoreductase (1-hydroxylating,decarboxylating), EC 1.14.13.1
   NADH + O2 + 2 H+ + 3-Methylsalicylate => H2O + NAD + CO2 + 3-Methylcatechol  (cytosol)
   Genes: AZF01_RS11885
   KEGG R06915

3. salicylate,NADH:oxygen oxidoreductase (1-hydroxylating,decarboxylating), EC 1.14.13.1
   NADH + O2 + 2 H+ + m-Cresotic acid => H2O + NAD + CO2 + 4-Methylcatechol  (cytosol)
   Genes: AZF01_RS11885
   KEGG R06939

4. salicylate,NADH:oxygen oxidoreductase (1-hydroxylating,decarboxylating), EC 1.14.13.1
   NADH + O2 + 2 H+ + 4-Hydroxymethylsalicylate => H2O + NAD + CO2 + 4-Hydroxymethylcatechol  (cytosol)
   Genes: AZF01_RS11885
   KEGG R06936

Genes: AZF01_RS15505, AZF01_RS11885

Subsystem: Naphthalene degradation